One subsystem of Gut microbiome atlas model msp_0984, a genome-scale metabolic model of unclassified Sutterellaceae (metagenomic species pangenome msp_0984): 12 reactions.
The model file names no subsystems; reactions are grouped by the subsystem or pathway that their identifiers have in BiGG, VMH, KEGG or MetaCyc, so a group may be only a fragment of its pathway.

1. 2-Oxoglutaramate amidohydrolase, EC 3.5.1.3
   H2O + 2-Oxoglutaramate -> NH3 + 2-Oxoglutarate  (cytosol)

2. L-Aspartate:2-oxoglutarate aminotransferase, EC 2.6.1.1
   2-Oxoglutarate + L-Aspartate <-> L-Glutamate + Oxaloacetate  (cytosol)

3. L-Glutamate:ammonia ligase (ADP-forming), EC 6.3.1.2
   ATP + NH3 + L-Glutamate -> ADP + Phosphate + L-Glutamine + H+  (cytosol)

4. L-Glutamine:D-fructose-6-phosphate aminotransferase (hexose, EC 2.6.1.16
   L-Glutamine + D-fructose-6-phosphate -> L-Glutamate + D-Glucosamine phosphate  (cytosol)

5. 4-Aminobutanoate:2-oxoglutarate aminotransferase, EC 2.6.1.19
   2-Oxoglutarate + GABA <-> L-Glutamate + 4-Oxobutanoate  (cytosol)

6. Succinate-semialdehyde:NADP+ oxidoreductase, EC 1.2.1.16
   H2O + NADP + 4-Oxobutanoate -> NADPH + Succinate + 2 H+  (cytosol)

7. 2-Oxosuccinamate amidohydrolase, EC 3.5.1.3
   H2O + 2-Oxosuccinamate -> NH3 + Oxaloacetate  (cytosol)

8. L-Asparagine amidohydrolase, EC 3.5.1.1, 3.5.1.38
   H2O + L-Asparagine -> NH3 + L-Aspartate  (cytosol)

9. L-Aspartate ammonia-lyase, EC 3.5.1.38, 4.3.1.1
   L-Aspartate -> NH3 + Fumarate  (cytosol)

10. L-Aspartate racemase, EC 5.1.1.13
   L-Aspartate <-> D-Aspartate  (cytosol)

11. L-Citrulline:L-aspartate ligase (AMP-forming), EC 6.3.4.5
   ATP + L-Aspartate + Citrulline <-> PPi + AMP + L-Argininosuccinate  (cytosol)

12. N-(L-Argininosuccinate) arginie-lyase, EC 4.3.2.1
   L-Argininosuccinate -> L-Arginine + Fumarate  (cytosol)

Subsystem: Alanine, aspartate and glutamate metabolism